Organism: Aneurinibacillus soli. Proteins placed by automatic annotation (unreviewed entries).

Sub-pathway: CoA from (R)-pantothenate
Step 1 of 5: pantothenate kinase (EC 2.7.1.33). Genes: coaX (CB4_00279, A0A0U5BDE8)
  (R)-pantothenate + ATP = (R)-4'-phosphopantothenate + ADP + H(+) [RHEA:16373]
Step 3 of 5: phosphopantothenoylcysteine decarboxylase (EC 4.1.1.36); phosphopantothenate--cysteine ligase (CTP) (EC 6.3.2.5). Genes: coaBC (CB4_01708, A0A0U5BH95)
  N-[(R)-4-phosphopantothenoyl]-L-cysteine + H(+) = (R)-4'-phosphopantetheine + CO2 [RHEA:16793]
  (R)-4'-phosphopantothenate + L-cysteine + CTP = N-[(R)-4-phosphopantothenoyl]-L-cysteine + CMP + diphosphate + H(+) [RHEA:19397]
Step 4 of 5: pantetheine-phosphate adenylyltransferase (EC 2.7.7.3). Genes: coaD (CB4_01726, A0A0U5AZY6)
  (R)-4'-phosphopantetheine + ATP + H(+) = 3'-dephospho-CoA + diphosphate [RHEA:19801]
Step 5 of 5: dephospho-CoA kinase (EC 2.7.1.24). Genes: coaE (CB4_03711, A0A0U5BGX0)
  3'-dephospho-CoA + ATP = ADP + CoA + H(+) [RHEA:18245]

Pathway: coenzyme A biosynthesis (cofactor biosynthesis) in Aneurinibacillus soli.
